Disease: Free Sialic Acid Storage Disease
Species: Mus musculus
Database: Rat Genome Database disease ontology annotations
Identifier: DOID:9000742
Synonyms: N-acetylneuraminic acid (NANA) storage disease (NSD)
Parent terms: is a sialuria
Evidence codes: ISO sequence orthology

Genes annotated directly (1):
- Slc17a5 (solute carrier family 17 (anion/sugar transporter), member 5): ISO from ClinVar PMID:10581036
